# Solute transport > channels > AMT family > ammonium transporter (AMT1)

Organism: Physcomitrium patens
Source: MapMan bin assignment (MapMan store resource 542)

Genes assigned to this bin (7):
- pp3c21_10000v3.1
- pp3c18_18430v3.1
- pp3c21_10030v3.1
- pp3s397_10v3.1
- pp3c18_22220v3.1
- pp3s397_40v3.1
- pp3c18_18460v3.1

Identifier: 24.3.4.1
Parent bin: Solute transport > channels > AMT family
